MapMan bin: Protein homeostasis > ubiquitin-proteasome system > ubiquitin-fold protein deconjugation > ubiquitin deconjugation > OTU deubiquitinase activities > deubiquitinase (OTU3-4)
Species: Triticum aestivum
Database: MapMan bin assignment (PLAZA 5.0)
Identifier: 19.2.3.1.2.3
Parent bin: Protein homeostasis > ubiquitin-proteasome system > ubiquitin-fold protein deconjugation > ubiquitin deconjugation > OTU deubiquitinase activities

Genes assigned to this bin (12):
- LOC123062832 (OVARIAN TUMOR DOMAIN-containing deubiquitinating enzyme 4)
- LOC123071679 (OVARIAN TUMOR DOMAIN-containing deubiquitinating enzyme 4)
- LOC123080025 (OVARIAN TUMOR DOMAIN-containing deubiquitinating enzyme 4)
- LOC123085388 (OVARIAN TUMOR DOMAIN-containing deubiquitinating enzyme 3)
- LOC123092650 (OVARIAN TUMOR DOMAIN-containing deubiquitinating enzyme 3)
- LOC123097958 (OVARIAN TUMOR DOMAIN-containing deubiquitinating enzyme 3)
- LOC123104161 (OVARIAN TUMOR DOMAIN-containing deubiquitinating enzyme 4)
- LOC123105457 (OVARIAN TUMOR DOMAIN-containing deubiquitinating enzyme 4)
- LOC123112400 (OVARIAN TUMOR DOMAIN-containing deubiquitinating enzyme 4)
- LOC123113744 (OVARIAN TUMOR DOMAIN-containing deubiquitinating enzyme 4)
- LOC123121920 (OVARIAN TUMOR DOMAIN-containing deubiquitinating enzyme 4)
- LOC123125795 (OVARIAN TUMOR DOMAIN-containing deubiquitinating enzyme 4)
